A KEGG organism pathway
Organism: Aminobacterium sp. MB27-C1 (Prokaryotes > Bacteria > Synergistota > Aminobacterium)
Projected from a reference pathway through KEGG orthologs, so not all of it need apply to this organism.

[Reactions]
* L-Tyrosine <=> 3-(4-Hydroxyphenyl)pyruvate. L-Tyrosine + 2-Oxoglutarate <=> 3-(4-Hydroxyphenyl)pyruvate + L-Glutamate (R00734, EC 2.6.1.1, 2.6.1.9). Catalysed by aspartate aminotransferase: RBH88_04455, RBH88_07840, RBH88_08740; histidinol-phosphate aminotransferase: RBH88_04950, RBH88_05675.

Name of this pathway: Novobiocin biosynthesis - Aminobacterium sp. MB27-C1
KEGG pathway amiz00401
Class: Metabolism > Biosynthesis of other secondary metabolites
